Organism: Pseudodesulfovibrio aespoeensis Aspo-2, genome GCF_000176915.2 (Thermodesulfobacteriota); 7 of 9 orthologous groups of one pathway present.

- NadB, Aspartate oxidase (COG0029; EC 1.4.3.16): DAES_RS08630 (WP_013514647.1, 533 aa), DAES_RS11520 (WP_013515200.1, 492 aa)
  L-aspartate + O2 = iminosuccinate + H2O2
- NadA, Quinolinate synthase (COG0379; EC 2.5.1.72): DAES_RS08625 (WP_013514646.1, 345 aa)
  iminosuccinate + dihydroxyacetone phosphate = quinolinate + phosphate + 2 H2O + H(+)
- NadC, Nicotinate-nucleotide pyrophosphorylase (COG0157; EC 2.4.2.19): DAES_RS08620 (WP_013514645.1, 289 aa)
  nicotinate beta-D-ribonucleotide + CO2 + diphosphate = quinolinate + 5-phospho-alpha-D-ribose 1-diphosphate + 2 H(+)
- NadD, Nicotinate mononucleotide adenylyltransferase (COG1057; EC 2.7.7.18): DAES_RS12470 (WP_013515388.1, 218 aa)
  nicotinate beta-D-ribonucleotide + ATP + H(+) = deamido-NAD(+) + diphosphate
- NadE, NAD+ synthase (COG0171; EC 6.3.1.5): DAES_RS16425 (WP_013516162.1, 556 aa)
  deamido-NAD(+) + NH4(+) + ATP = AMP + diphosphate + NAD(+) + H(+)
- PncC, Nicotinamide mononucleotide deamidase (COG1546; EC 3.5.1.42): DAES_RS03575 (WP_013513668.1, 161 aa)
  beta-nicotinamide D-ribonucleotide + H2O = nicotinate beta-D-ribonucleotide + NH4(+)
- NadR3, Ribosylnicotinamide kinase (COG3172; EC 2.7.1.22): DAES_RS17180 (WP_013513374.1, 184 aa)
  beta-nicotinamide D-riboside + ATP = beta-nicotinamide D-ribonucleotide + ADP + H(+)
Not found in this genome: PncB (COG1488), NadR (COG1056)

Pathway or system: NAD biosynthesis.
